One carbon pool by folate - Spirillospora sp. NBC_01491
KEGG pathway spiq00670
Organism: Spirillospora sp. NBC_01491 (Prokaryotes > Bacteria > Actinomycetota > Spirillospora)
Genes are placed on KEGG's reference pathway by orthology. The organism may not use every step.
Class: Metabolism > Metabolism of cofactors and vitamins

Methionine degradation (module M00035, complete in this genome)
1) L-Methionine => S-Adenosyl-L-methionine. Orthophosphate + Diphosphate + S-Adenosyl-L-methionine <=> ATP + L-Methionine + H2O (R00177, EC 2.5.1.6). Catalysed by S-adenosylmethionine synthetase: metK (OHA34_35845).
2) S-Adenosyl-L-methionine => S-Adenosyl-L-homocysteine. S-Adenosyl-L-methionine + DNA cytosine <=> S-Adenosyl-L-homocysteine + 5-Methylcytosine in DNA (R04858, EC 2.1.1.37). Catalysed by DNA (cytosine-5)-methyltransferase 1: dcm (OHA34_21185).
3) S-Adenosyl-L-homocysteine => L-Homocysteine. S-Adenosyl-L-homocysteine + H2O <=> Adenosine + L-Homocysteine (R00192, EC 3.13.2.1). Catalysed by adenosylhomocysteinase: ahcY (OHA34_18420), ahcY (OHA34_18425).
4) L-Serine + L-Homocysteine => L-Cystathionine. L-Serine + L-Homocysteine <=> L-Cystathionine + H2O (R01290, EC 4.2.1.22). Catalysed by cystathionine beta-synthase: OHA34_10650, OHA34_29720.

C1-unit interconversion, prokaryotes (module M00140, partly present)
1) Tetrahydrofolate <=> 5,10-Methylenetetrahydrofolate. 5,10-Methylenetetrahydrofolate + Glycine + H2O <=> Tetrahydrofolate + L-Serine (R00945, EC 2.1.2.1). Catalysed by glycine hydroxymethyltransferase: OHA34_01280, OHA34_05840, OHA34_16230.
2) 5,10-Methylenetetrahydrofolate <=> 5,10-Methenyltetrahydrofolate. 5,10-Methylenetetrahydrofolate + NADP+ <=> 5,10-Methenyltetrahydrofolate + NADPH (R01220, EC 1.5.1.5). Catalysed by methylenetetrahydrofolate dehydrogenase (NADP+) / methenyltetrahydrofolate cyclohydrolase: OHA34_19125.
3) 5,10-Methenyltetrahydrofolate <=> 10-Formyltetrahydrofolate. 5,10-Methenyltetrahydrofolate + H2O <=> 10-Formyltetrahydrofolate + H+ (R01655, EC 3.5.4.9). Catalysed by methylenetetrahydrofolate dehydrogenase (NADP+) / methenyltetrahydrofolate cyclohydrolase: OHA34_19125.
4) 10-Formyltetrahydrofolate <=> Tetrahydrofolate. Reaction R00943. No gene is listed for this step.

Further reactions
- L-Cystathionine => L-Cysteine. L-Cystathionine + H2O <=> L-Cysteine + Ammonia + 2-Oxobutanoate (R01001, EC 4.4.1.1). Catalysed by cystathionine gamma-lyase: OHA34_08685.
- 5-Methyltetrahydrofolate <=> Tetrahydrofolate. 5-Methyltetrahydrofolate + L-Homocysteine <=> Tetrahydrofolate + L-Methionine (R00946, EC 2.1.1.13). Catalysed by 5-methyltetrahydrofolate--homocysteine methyltransferase: metH (OHA34_02385).
- Tetrahydrofolate <=> 5,10-Methylenetetrahydrofolate. [Protein]-S8-aminomethyldihydrolipoyllysine + Tetrahydrofolate <=> Dihydrolipoylprotein + 5,10-Methylenetetrahydrofolate + Ammonia (R04125, EC 2.1.2.10). Catalysed by glycine cleavage system T protein (aminomethyltransferase): gcvT (OHA34_16220).
- 5,10-Methylenetetrahydrofolate <=> Dihydrofolate. dUMP + 5,10-Methylenetetrahydrofolate <=> Dihydrofolate + dTMP (R02101, EC 2.1.1.45). Catalysed by thymidylate synthase: OHA34_32565.
- 5,10-Methylenetetrahydrofolate <=> Tetrahydrofolate. 5,10-Methylenetetrahydrofolate + dUMP + NADPH + H+ <=> Tetrahydrofolate + dTMP + NADP+ (R06613, EC 2.1.1.148). Catalysed by thymidylate synthase (FAD): thyX (OHA34_05445).
- 5,10-Methylenetetrahydrofolate => 5-Methyltetrahydrofolate. 5-Methyltetrahydrofolate + NAD+ <=> 5,10-Methylenetetrahydrofolate + NADH + H+ (R07168, EC 1.5.1.54). Catalysed by methylenetetrahydrofolate reductase (NADH): metF (OHA34_35710).
- 5,10-Methenyltetrahydrofolate => Folinic acid. Folinic acid <=> 5,10-Methenyltetrahydrofolate + H2O (R02300, EC 2.1.2.10). Catalysed by glycine cleavage system T protein (aminomethyltransferase): gcvT.
- Folinic acid => 5,10-Methenyltetrahydrofolate. ATP + Folinic acid + H+ <=> ADP + Orthophosphate + 5,10-Methenyltetrahydrofolate (R02301, EC 6.3.3.2). Catalysed by 5-formyltetrahydrofolate cyclo-ligase: OHA34_24350, OHA34_28860.
- 5,10-Methenyltetrahydrofolate => Tetrahydrofolate. 5'-Phosphoribosylglycinamide + 5,10-Methenyltetrahydrofolate + H2O <=> 5'-Phosphoribosyl-N-formylglycinamide + Tetrahydrofolate (R04326, EC 2.1.2.2). Catalysed by phosphoribosylglycinamide formyltransferase 1: purN (OHA34_19145).
- 10-Formyltetrahydrofolate => Tetrahydrofolate. 10-Formyltetrahydrofolate + H2O <=> Formate + Tetrahydrofolate (R00944, EC 3.5.1.10). Catalysed by formyltetrahydrofolate deformylase: purU (OHA34_16385).
- 10-Formyltetrahydrofolate <=> Tetrahydrofolate. 10-Formyltetrahydrofolate + 5'-Phosphoribosylglycinamide <=> Tetrahydrofolate + 5'-Phosphoribosyl-N-formylglycinamide (R04325, EC 2.1.2.2). Catalysed by phosphoribosylglycinamide formyltransferase 1: purN.
- 10-Formyltetrahydrofolate <=> Tetrahydrofolate. 10-Formyltetrahydrofolate + 1-(5'-Phosphoribosyl)-5-amino-4-imidazolecarboxamide <=> Tetrahydrofolate + 1-(5'-Phosphoribosyl)-5-formamido-4-imidazolecarboxamide (R04560, EC 2.1.2.3). Catalysed by phosphoribosylaminoimidazolecarboxamide formyltransferase / IMP cyclohydrolase: purH (OHA34_19140).

Other genes on the map
- gcvP (OHA34_04715): aminomethyl-transferring glycine dehydrogenase [K00281; EC 1.4.4.2]
- lpdA (OHA34_15755): dihydrolipoyl dehydrogenase [K00382; EC 1.8.1.4]
- lpdA (OHA34_35295): dihydrolipoyl dehydrogenase [K00382; EC 1.8.1.4]
- gcvH (OHA34_16225): glycine cleavage system protein GcvH [K02437]

Modules complete in this genome
- Methionine degradation (M00035)
- Cysteine biosynthesis, homocysteine + serine => cysteine (M00338)
- Glycine cleavage system (M00621)
